MapMan bin: Protein homeostasis > proteolysis > serine-type peptidase activities > S49-class plastidial protease (SppA)
Species: Triticum aestivum
Database: MapMan bin assignment (PLAZA 5.0)
Identifier: 19.4.2.5
Parent bin: Protein homeostasis > proteolysis > serine-type peptidase activities

Genes assigned to this bin (3):
- LOC123128265 (serine protease SPPA, chloroplastic)
- LOC123145370 (serine protease SPPA, chloroplastic)
- LOC123138108 (serine protease SPPA, chloroplastic)
